Organism: Populus trichocarpa
Source: MapMan bin assignment (PLAZA 5.0)

Genes assigned to this bin (2):
- LOC7469336 (acetyl-CoA acetyltransferase, cytosolic 1)
- LOC7458471 (acetyl-CoA acetyltransferase, cytosolic 1)

MapMan bin: Secondary metabolism > terpenoids > mevalonate pathway > acetyl-CoA C-acyltransferase
Identifier: 9.1.1.1
Parent bin: Secondary metabolism > terpenoids > mevalonate pathway
